One subsystem of EMBL GEMs Thermogemmatispora onikobensis NBRC 111776, a genome-scale metabolic model of Thermogemmatispora onikobensis NBRC 111776: 5 reactions and 3 genes.
The model file names no subsystems; reactions are grouped by the subsystem or pathway that their identifiers have in BiGG, VMH, KEGG or MetaCyc, so a group may be only a fragment of its pathway.

- O2 + 3,4-Dihydroxybenzoate -> 2 H+ + Cis,cis-Butadiene-1,2,4-tricarboxylate in the cytosol. Protocatechuate 3 4 dioxygenase (EC 1.13.11.3), no gene assigned.
- H+ + Cis,cis-Butadiene-1,2,4-tricarboxylate -> 4-Carboxymuconolactone in the cytosol. MUCCY kt (EC 5.5.1.2), encoded by WP_069802482.1.
- H+ + 4-Carboxymuconolactone -> CO2 + 5-Oxo-4,5-dihydrofuran-2-acetate in the cytosol. 4CMLCL kt (EC 4.1.1.44), no gene assigned.
- H2O + 5-Oxo-4,5-dihydrofuran-2-acetate -> H+ + 3-Oxoadipate in the cytosol. 3-oxoadipate enol-lactone hydrolase (EC 3.1.1.24), encoded by WP_069801386.1 or WP_069801953.1.
- Succinyl-CoA + 3-Oxoadipate -> 3-Oxoadipyl-CoA + Succinate in the cytosol. 3-oxoadipate CoA-transferase (EC 2.8.3.6), no gene assigned.

Genes: WP_069802482.1, WP_069801386.1, WP_069801953.1

Subsystem: Aromatic Compounds Degradation, B Ketoadipate pathway